One subsystem of Gut microbiome atlas model msp_0371, a genome-scale metabolic model of unclassified Roseburia (metagenomic species pangenome msp_0371): 10 reactions.
The model file names no subsystems; reactions are grouped by the subsystem or pathway that their identifiers have in BiGG, VMH, KEGG or MetaCyc, so a group may be only a fragment of its pathway.

- CoA + Propionyladenylate → AMP + Propionyl-CoA in the cytosol. Propinol adenylate:CoA ligase (AMP-forming) (EC 6.2.1.1, 6.2.1.17), no gene assigned.
- Phosphate + H+ + Propionyl-CoA ⇌ CoA + Propionyl phosphate in the cytosol. acetyl-CoA:phosphate acetyltransferase (EC 2.3.1.8), no gene assigned.
- ADP + Propionyl phosphate → ATP + H+ + Propionate in the cytosol. ATP:acetate phosphotransferase (EC 2.7.2.1, 2.7.2.15), no gene assigned.
- CoA + 2-Oxobutyrate + 2 Oxidizedferredoxin ⇌ CO2 + 2 H+ + Propionyl-CoA + 2 Reducedferredoxin in the cytosol. 2-oxobutanoate:ferredoxin 2-oxidoreductase (CoA-propanoylating) (EC 1.2.7.1, 1.2.7.2), no gene assigned.
- NADH + H+ + 2-Oxobutyrate → NAD + 2-Hydroxybutyrate in the cytosol. 2-Hydroxybutyrate:NAD+ oxidoreductase (EC 1.1.1.27), no gene assigned.
- Glycerone-phosphate → Phosphate + H+ + 2-Oxopropanal in the cytosol. Glycerone-phosphate phospho-lyase (EC 4.2.3.3), no gene assigned.
- PPi + Propionyladenylate → ATP + H+ + Propionate in the cytosol. Propanoate:CoA ligase (AMP-forming) (EC 6.2.1.1, 6.2.1.17), no gene assigned.
- NADH + H+ + L-Lactaldehyde → NAD + 1,2-Propanediol in the cytosol. Propane-1,2-diol:NAD+ oxidoreductase (EC 1.1.1.77), no gene assigned.
- NADH + H+ + Propanal → NAD + Optal in the cytosol. Propane-1,3-diol:NAD+ 1-oxidoreductase (EC 1.1.1.202), no gene assigned.
- CoA + 2-Oxobutyrate → Formate + Propionyl-CoA in the cytosol. Acetyl-CoA:formate C-acetyltransferase (EC 2.3.1.54), no gene assigned.

Subsystem: Propanoate metabolism